Protein biosynthesis > ribosome biogenesis > small ribosomal subunit (SSU) > SSU proteome > component uS17
Cucumis sativus, MapMan bin assignment (MapMan store resource 536)

Identifier: 17.1.3.1.21
Parent bin: Protein biosynthesis > ribosome biogenesis > small ribosomal subunit (SSU) > SSU proteome

Genes assigned to this bin (2):
- csav3_2g032240
- csav3_7g001960
